Organism: Colletotrichum chlorophyti. Proteins placed by automatic annotation (unreviewed entries).

Member: molybdopterin synthase (EC 2.8.1.12). Genes: cnxH (CCHL11_00705, A0A1Q8S4P1)
  2 [molybdopterin-synthase sulfur-carrier protein]-C-terminal-Gly-aminoethanethioate + cyclic pyranopterin phosphate + H2O = molybdopterin + 2 [molybdopterin-synthase sulfur-carrier protein]-C-terminal Gly-Gly + 2 H(+) [RHEA:26333]
Member: molybdopterin molybdotransferase (EC 2.10.1.1); molybdopterin adenylyltransferase (EC 2.7.7.75). Genes: Gephyrin (CCHL11_00353, A0A1Q8RUB4), CCHL11_06717 (A0A1Q8RYZ0)
  adenylyl-molybdopterin + molybdate = Mo-molybdopterin + AMP + H(+) [RHEA:35047]
  molybdopterin + ATP + H(+) = adenylyl-molybdopterin + diphosphate [RHEA:31331]
Member: molybdopterin-synthase adenylyltransferase (EC 2.7.7.80); molybdopterin synthase sulfurtransferase (EC 2.8.1.11). Genes: uba4 (CCHL11_07613, A0A1Q8RZM1)
  [molybdopterin-synthase sulfur-carrier protein]-C-terminal Gly-Gly + ATP + H(+) = [molybdopterin-synthase sulfur-carrier protein]-C-terminal Gly-Gly-AMP + diphosphate [RHEA:43616]
  [molybdopterin-synthase sulfur-carrier protein]-C-terminal Gly-Gly-AMP + S-sulfanyl-L-cysteinyl-[cysteine desulfurase] + AH2 = [molybdopterin-synthase sulfur-carrier protein]-C-terminal-Gly-aminoethanethioate + L-cysteinyl-[cysteine desulfurase] + A + AMP + 2 H(+) [RHEA:48612]
Member: cyclic pyranopterin monophosphate synthase (EC 4.6.1.17). Genes: CCHL11_08907 (A0A1Q8RCB7)
  (8S)-3',8-cyclo-7,8-dihydroguanosine 5'-triphosphate = cyclic pyranopterin phosphate + diphosphate [RHEA:49580]
Other members. Genes: cnxG (CCHL11_02013, A0A1Q8RVK4)

Pathway: molybdopterin biosynthesis (cofactor biosynthesis) in Colletotrichum chlorophyti.
